Organism: Streptococcus macacae NCTC 11558. Proteins placed by automatic annotation (unreviewed entries).

Member: beta-ketoacyl-[acyl-carrier-protein] synthase III (EC 2.3.1.180); branched-chain beta-ketoacyl-[acyl-carrier-protein] synthase (EC 2.3.1.300). Genes: fabH (STRMA_0108, G5JY48)
  malonyl-[ACP] + acetyl-CoA + H(+) = 3-oxobutanoyl-[ACP] + CO2 + CoA [RHEA:12080]
  2-methylpropanoyl-CoA + malonyl-[ACP] + H(+) = 4-methyl-3-oxopentanoyl-[ACP] + CO2 + CoA [RHEA:42268]
  3-methylbutanoyl-CoA + malonyl-[ACP] + H(+) = 5-methyl-3-oxohexanoyl-[ACP] + CO2 + CoA [RHEA:42272]
  (2S)-2-methylbutanoyl-CoA + malonyl-[ACP] + H(+) = (4S)-4-methyl-3-oxohexanoyl-[ACP] + CO2 + CoA [RHEA:42276]
Member: 3-oxoacyl-[acyl-carrier-protein] reductase (EC 1.1.1.100). Genes: fabG (STRMA_0112, G5JY52)
  a (3R)-hydroxyacyl-[ACP] + NADP(+) = a 3-oxoacyl-[ACP] + NADPH + H(+) [RHEA:17397]
Member: beta-ketoacyl-[acyl-carrier-protein] synthase I (EC 2.3.1.41); beta-ketoacyl-[acyl-carrier-protein] synthase II (EC 2.3.1.179). Genes: fabF (STRMA_0113, G5JY53)
  a fatty acyl-[ACP] + malonyl-[ACP] + H(+) = a 3-oxoacyl-[ACP] + holo-[ACP] + CO2 [RHEA:22836]
  (9Z)-hexadecenoyl-[ACP] + malonyl-[ACP] + H(+) = 3-oxo-(11Z)-octadecenoyl-[ACP] + holo-[ACP] + CO2 [RHEA:55040]
Other members. Genes: acpP (STRMA_1647, G5JXM3), acpP (STRMA_0109, G5JY49), accB (STRMA_0114, G5JY54)

Pathway: fatty acid biosynthesis (lipid metabolism) in Streptococcus macacae NCTC 11558.
